AGORA2 Enterococcus faecalis ERR2230105: Squalene and cholesterol synthesis
Organism: Enterococcus faecalis ERR2230105
5 reactions and 5 genes.

- CoA + H+ + Hydroxymethylglutaryl-CoA <-> Acetoacetyl-CoA + Acetyl-CoA + H2O in the cytosol. Hydroxymethylglutaryl CoA synthase (EC 2.3.3.10), encoded by ERR2230105.contigs.RAST.CDS.218.
- ATP + (R)-mevalonate -> (R)-5-phosphonatomevalonate(3-) + ADP + H+ in the cytosol. Mevalonate Kinase (ATP) Cytosol, encoded by ERR2230105.contigs.RAST.CDS.416.
- (R)-5-phosphonatomevalonate(3-) + ATP -> (R)-5-Diphosphomevalonate + ADP in the cytosol. Phosphomevalonate Kinase, Cytosol, encoded by ERR2230105.contigs.RAST.CDS.414.
- (R)-5-Diphosphomevalonate + ATP -> ADP + CO2 + Isopentenyl diphosphate + phosphate in the cytosol. Diphosphomevalonate Decarboxylase, Cytosol, encoded by ERR2230105.contigs.RAST.CDS.415.
- Isopentenyl diphosphate <-> Dimethylallyl diphosphate in the cytosol. Isopentenyl-Diphosphate D-Isomerase (EC 5.3.3.2), encoded by ERR2230105.contigs.RAST.CDS.413.

Genes: ERR2230105.contigs.RAST.CDS.415, ERR2230105.contigs.RAST.CDS.218, ERR2230105.contigs.RAST.CDS.413, ERR2230105.contigs.RAST.CDS.416, ERR2230105.contigs.RAST.CDS.414